RNA processing > RNA modification > tRNA methylation
Capsicum annuum, MapMan bin assignment (PLAZA 5.0)

Identifier: 16.5.7
Parent bin: RNA processing > RNA modification
Child terms with annotated genes: RNA processing > RNA modification > tRNA methylation > TRM6-TRM61 tRNA adenosine-methyltransferase complex (2); RNA processing > RNA modification > tRNA methylation > tRNA guanosine-methyltransferase (TRM5) (2); RNA processing > RNA modification > tRNA methylation > tRNA guanosine-methyltransferase (TRM10) (1); RNA processing > RNA modification > tRNA methylation > tRNA adenosine-methyltransferase (TRM13) (1); RNA processing > RNA modification > tRNA methylation > tRNA cytidine-methyltransferase (TRM140) (2); RNA processing > RNA modification > tRNA methylation > TRM7-TRM732/TRM734 tRNA cytidine/guanosine-methyltransferase complex (8); RNA processing > RNA modification > tRNA methylation > TRM8-TRM82 tRNA guanosine-methyltransferase complex (1); RNA processing > RNA modification > tRNA methylation > TRM9-TRM112 tRNA uridine-methyltransferase complex (2); RNA processing > RNA modification > tRNA methylation > TRM11-TRM112 tRNA guanosine-methyltransferase complex (2); RNA processing > RNA modification > tRNA methylation > tRNA guanosine-methyltransferase (TRM1) (1); RNA processing > RNA modification > tRNA methylation > tRNA uridine-methyltransferase (TRM2) (2); RNA processing > RNA modification > tRNA methylation > tRNA guanosine-methyltransferase (TRM3) (1); RNA processing > RNA modification > tRNA methylation > tRNA cytidine-methyltransferase (TRM4) (2)

RNA processing > RNA modification > tRNA methylation > TRM6-TRM61 tRNA adenosine-methyltransferase complex (2):
- CAN.G206.10
- CAN.G311.21

RNA processing > RNA modification > tRNA methylation > tRNA guanosine-methyltransferase (TRM5) (2):
CAN.G1181.9, CAN.G444.6

RNA processing > RNA modification > tRNA methylation > tRNA guanosine-methyltransferase (TRM10) (1):
- CAN.G1156.21

RNA processing > RNA modification > tRNA methylation > tRNA adenosine-methyltransferase (TRM13) (1):
- CAN.G100.27

RNA processing > RNA modification > tRNA methylation > tRNA cytidine-methyltransferase (TRM140) (2):
- CAN.G1312.6
- CAN.G862.17

RNA processing > RNA modification > tRNA methylation > TRM7-TRM732/TRM734 tRNA cytidine/guanosine-methyltransferase complex (8):
CAN.G355.1, CAN.G691.2, CAN.G65.185, CAN.G1205.1, CAN.G525.35, CAN.G697.12, CAN.G385.2, CAN.G284.10

RNA processing > RNA modification > tRNA methylation > TRM8-TRM82 tRNA guanosine-methyltransferase complex (1):
CAN.G149.19

RNA processing > RNA modification > tRNA methylation > TRM9-TRM112 tRNA uridine-methyltransferase complex (2):
- CAN.G101.27
- CAN.G617.12

RNA processing > RNA modification > tRNA methylation > TRM11-TRM112 tRNA guanosine-methyltransferase complex (2):
CAN.G1.65 CAN.G101.27

RNA processing > RNA modification > tRNA methylation > tRNA guanosine-methyltransferase (TRM1) (1):
- CAN.G497.77

RNA processing > RNA modification > tRNA methylation > tRNA uridine-methyltransferase (TRM2) (2):
CAN.G1143.37, CAN.G631.20

RNA processing > RNA modification > tRNA methylation > tRNA guanosine-methyltransferase (TRM3) (1):
- CAN.G572.10

RNA processing > RNA modification > tRNA methylation > tRNA cytidine-methyltransferase (TRM4) (2):
- CAN.G151.12
- CAN.G905.28
